Organism: Rattus norvegicus (translated from human by orthology)
Evidence: text mining, prediction, high-throughput screens or automatic expansion of pathway diagrams; not curated as such by hand

Text-mined or predicted regulation:
- Transcription factors without a cited paper, each regulates transcription of [this gene product]: E2f4, Ets1, Prdm14 [PAZAR, DoRothEA confidence D]; Mitf [HOCOMOCO, JASPAR, PAZAR, DoRothEA confidence C]; Pax5 [ENCODE-proximal]; Snapc4 [ReMap, DoRothEA confidence D]

Target: Dennd6a
Identifier: D4A544